Secondary metabolism > phenolics biosynthesis
Solanum tuberosum, MapMan bin assignment (Mercator4 v7, UniTato)

Identifier: 8.2
Parent bin: Secondary metabolism
Child terms with annotated genes: Secondary metabolism > phenolics biosynthesis > flavonoid biosynthesis (49); Secondary metabolism > phenolics biosynthesis > p-coumaroyl-CoA biosynthesis (31); Secondary metabolism > phenolics biosynthesis > lignan biosynthesis (14)

Secondary metabolism > phenolics biosynthesis > flavonoid biosynthesis (49):
- Soltu.DM.09G018310
- Soltu.DM.08G019310
- Soltu.DM.12G007150
- Soltu.DM.08G019270
- Soltu.DM.08G019260
- Soltu.DM.03G028830
- Soltu.DM.05G001550
- Soltu.DM.05G022280
- Soltu.DM.05G001960
- Soltu.DM.02G018060
- Soltu.DM.05G009120
- Soltu.DM.02G023850
- Soltu.DM.12G028860
- Soltu.DM.01G047240
- Soltu.DM.11G020990
- Soltu.DM.08G019340
- Soltu.DM.12G021900
- Soltu.DM.08G019220
- Soltu.DM.01G008170
- Soltu.DM.05G001540
- Soltu.DM.05G002550
- Soltu.DM.03G002570
- Soltu.DM.05G023610
- Soltu.DM.08G019330
- Soltu.DM.09G028560
- Soltu.DM.01G047250
- Soltu.DM.01G047200
- Soltu.DM.08G019140
- Soltu.DM.06G028410
- Soltu.DM.05G001530
- Soltu.DM.03G028840
- Soltu.DM.03G029340
- Soltu.DM.08G019300
- Soltu.DM.08G019150
- Soltu.DM.05G001950
- Soltu.DM.03G021450
- Soltu.DM.11G010950
- Soltu.DM.08G026700
- Soltu.DM.02G024900
- Soltu.DM.01G047260
- Soltu.DM.07G002000
- Soltu.DM.05G026400
- Soltu.DM.09G023990
- Soltu.DM.01G047230
- Soltu.DM.08G019200
- Soltu.DM.03G028820
- Soltu.DM.09G028570
- Soltu.DM.02G020850
- Soltu.DM.09G028490

Secondary metabolism > phenolics biosynthesis > p-coumaroyl-CoA biosynthesis (31):
Soltu.DM.01G001530, Soltu.DM.01G013400, Soltu.DM.03G004870, Soltu.DM.03G004900, Soltu.DM.03G004920, Soltu.DM.03G011440, Soltu.DM.03G011450, Soltu.DM.03G011460, Soltu.DM.03G011480, Soltu.DM.03G011490, Soltu.DM.03G020790, Soltu.DM.03G032090, Soltu.DM.03G034960, Soltu.DM.03G034970, Soltu.DM.05G017030, Soltu.DM.05G026870, Soltu.DM.06G023360, Soltu.DM.06G023370, Soltu.DM.06G023380, Soltu.DM.06G024540, Soltu.DM.06G032850, Soltu.DM.06G032860, Soltu.DM.07G003850, Soltu.DM.09G005690, Soltu.DM.09G005700,
Soltu.DM.09G005710, Soltu.DM.09G005720, Soltu.DM.10G005900, Soltu.DM.10G020990, Soltu.DM.10G026780, Soltu.DM.12G011270

Secondary metabolism > phenolics biosynthesis > lignan biosynthesis (14):
PGSC0003DMG400012170, Soltu.DM.03G006080, Soltu.DM.04G035610, Soltu.DM.04G035630, Soltu.DM.04G035640, Soltu.DM.06G019160, Soltu.DM.06G019170, Soltu.DM.08G028530, Soltu.DM.08G028540, Soltu.DM.10G015810, Soltu.DM.10G015830, Soltu.DM.10G015840, Soltu.DM.10G015850, Sotub08g028590
